MapMan bin: Lipid metabolism > lipid droplet-associated activities > dehydrogenase (STEROLEOSIN/SLO/HSD)
Species: Lotus japonicus
Database: MapMan bin assignment (MapMan store resource 543)
Identifier: 5.8.4
Parent bin: Lipid metabolism > lipid droplet-associated activities

Genes assigned to this bin (3):
- lotjagi2g1v0444100
- lotjagi4g1v0418700
- lotjagi4g1v0418800_lc
